A KEGG organism pathway
Organism: Candidatus Levibacter sp. Uisw_134_01 (Prokaryotes > Bacteria > Alphaproteobacteria > Levibacter)
Projected from a reference pathway through KEGG orthologs, so not all of it need apply to this organism.
Only part of this genome's gene assignments is listed here.

Reactions
* Bromoxynil => 3,5-Dibromo-4-hydroxybenzamide. Bromoxynil + H2O <=> 3,5-Dibromo-4-hydroxybenzamide (R07780, EC 4.2.1.84). Catalysed by nitrile hydratase subunit alpha: nthA (ABXT66_01660).

The pathway described above: Fluorobenzoate degradation - Candidatus Levibacter sp. Uisw_134_01
KEGG pathway levi00364
Class: Metabolism > Xenobiotics biodegradation and metabolism
